Reactions with no subsystem in Lentisphaera araneosa HTCC2155
Subsystem of EMBL GEMs Lentisphaera araneosa HTCC2155, a genome-scale metabolic model of Lentisphaera araneosa HTCC2155. It holds 15 reactions and 13 genes.

- H+ + NADH + Ammonium + Pyruvate -> L-Alanine + H2O + NAD+ in the cytosol. L-alanine dehydrogenase (EC 1.4.1.1), encoded by WP_007276854.1.
- 0.000215957 10-Formyltetrahydrofolate + 0.497466 L-Alanine + 0.000215957 S-Adenosyl-L-methionine + 0.286451 L-Arginine + 0.233442 L-Asparagine + 0.233442 L-Aspartate + 52.4155 ATP + 0.00504062 Calcium + 0.00504062 Chloride + 0.000557809 CoA + 9.68419e-05 Co2+ + 0.129292 CTP + 0.000686609 Cu2+ + 0.0886878 L-Cysteine + 0.0253397 DATP + 0.0261638 DCTP + 0.0261638 DGTP + 0.0253397 DTTP + 0.000215957 FAD + 0.00650293 Fe2+ + 0.00756142 Fe3+ + 0.254849 L-Glutamine + 0.254849 L-Glutamate + 0.59329 Glycine + 0.208303 GTP + 47.0666 H2O + 0.0917461 L-Histidine + 0.281354 L-Isoleucine + 0.189029 Potassium + 0.436303 L-Leucine + 0.332324 L-Lysine + 0.148832 L-Methionine + 0.00840103 Magnesium + 0.000215957 5,10-Methylenetetrahydrofolate + 0.000669178 Mn2+ + 9.68419e-05 Menaquinol 8 + 0.00177318 NAD+ + 0.000432883 NADP+ + 0.179414 L-Phenylalanine + 0.214074 L-Proline + 0.000215957 Pyridoxal 5'-phosphate + 0.000215957 Riboflavin + 0.208977 L-Serine + 0.004201 Sulfate + 0.000215957 5,6,7,8-Tetrahydrofolate + 0.000215957 Thiamine diphosphate + 0.245675 L-Threonine + 0.0550478 L-Tryptophan + 0.133541 L-Tyrosine + 0.0968419 Undecaprenyl-diphospho-N-acetylmuramoyl-(N-acetylglucosamine)-L-ala-D-glu-meso-2,6-diaminopimeloyl-D-ala-D-ala + 0.139553 UTP + 0.409798 L-Valine + 0.000330231 Zinc -> 52.2462 ADP + 52.2462 H+ + 52.242 Phosphate + 0.749462 Diphosphate in the cytosol. Biomass reaction, no gene assigned.
- 2 S-Adenosyl-L-methionine + Coproporphyrinogen III + 2 NADPH + 2 Ferredoxin (oxidized form 4:2) -> 2 CO2 + 2 5'-Deoxyadenosine + 2 H+ + 2 L-Methionine + 2 NADP+ + Protoporphyrinogen IX + 2 Ferredoxin (reduced form 4:2) in the cytosol. Oxygen Independent coproporphyrinogen-III oxidase, encoded by WP_007279829.1.
- O-Acetyl-L-serine + Thiosulfate -> Acetate + S-Sulfo-L-cysteine in the cytosol. CYSS2 (EC 2.5.1.47), encoded by WP_007277171.1.
- 2 Reduced glutathione + S-Sulfo-L-cysteine <-> L-Cysteine + Oxidized glutathione + H+ + Sulfite in the cytosol. SCYSSL, no gene assigned.
- Glutaredoxin (oxidized) + 2 Reduced glutathione -> Glutaredoxin (reduced) + Oxidized glutathione in the cytosol. Glutaredoxin reductase (EC 1.8.4.2), encoded by WP_007279983.1 or WP_007279985.1.
- Oxidized glutathione + 2 H2O <-> 2 Reduced glutathione + Hydrogen peroxide in the extracellular space. Glutathione peroxidase, encoded by WP_007279092.1.
- Acetoacetyl-CoA + H+ + NADH <-> NAD+ + S 3 Hydroxybutyryl CoA in the cytosol. 3 hydroxyacyl CoA dehydrogenase  acetoacetyl CoA, encoded by WP_007281122.1.
- S 3 Hydroxybutyryl CoA <-> Crotonoyl-CoA + H2O in the cytosol. 3 hydroxyacyl CoA dehydratase  3 hydroxybutanoyl CoA, no gene assigned.
- 5-Formamido-1-(5-phospho-D-ribosyl)imidazole-4-carboxamide -> H2O + IMP in the cytosol. IMP cyclohydrolase (EC 3.5.4.10), encoded by WP_007278687.1.
- (S)-2-Acetolactate + H+ + NADPH -> (R)-2,3-Dihydroxy-3-methylbutanoate + NADP+ in the cytosol. Acetohydroxy acid isomeroreductase (EC 1.1.1.86), encoded by WP_007277183.1.
- Nicotinate D-ribonucleotide + Diphosphate <-> H+ + Nicotinate + 5-Phospho-alpha-D-ribose 1-diphosphate in the cytosol. Nicotinate phosphoribosyltransferase, encoded by WP_007279919.1.
- 3-Phospho-D-glyceroyl phosphate + ADP <-> 3-Phospho-D-glycerate + ATP in the cytosol. Phosphoglycerate kinase, encoded by WP_085955265.1.
- 3-Phospho-D-glycerate <-> D-Glycerate 2-phosphate in the cytosol. Phosphoglycerate mutase (EC 5.4.2.12), encoded by WP_007279904.1.
- D-Fructose -> D-Glucose in the cytosol. Xylose isomerase (EC 5.3.1.5), encoded by WP_007276628.1.